# Lipid metabolism > glycerolipid biosynthesis > cardiolipin > cardiolipin deacylase

Organism: Chenopodium quinoa
Source: MapMan bin assignment (PLAZA 5.0)

Genes assigned to this bin (2):
- LOC110709865 (probable 1-acylglycerol-3-phosphate O-acyltransferase)
- LOC110724711 (probable 1-acylglycerol-3-phosphate O-acyltransferase)

Identifier: 5.2.8.2
Parent bin: Lipid metabolism > glycerolipid biosynthesis > cardiolipin
